A KEGG organism pathway
Organism: Capnocytophaga ochracea (Prokaryotes > Bacteria > Bacteroidota > Capnocytophaga)
Projected from a reference pathway through KEGG orthologs, so not all of it need apply to this organism.
Only part of this genome's gene assignments is listed here.

Reaction sequence 1 (genes listed for only part of it)
1) L-Glutamate => L-Glutamyl-tRNA(Glu). tRNA(Glu) + L-Glutamate + ATP <=> L-Glutamyl-tRNA(Glu) + Diphosphate + AMP (R05578, EC 6.1.1.17). Catalysed by glutamyl-tRNA synthetase: Coch_2027.
2) L-Glutamyl-tRNA(Glu) => (S)-4-Amino-5-oxopentanoate. L-Glutamyl-tRNA(Glu) + NADPH + H+ <=> (S)-4-Amino-5-oxopentanoate + tRNA(Glu) + NADP+ (R04109, EC 1.2.1.70). Catalysed by glutamyl-tRNA reductase: Coch_1456.
3) (S)-4-Amino-5-oxopentanoate => 5-Aminolevulinate. 5-Aminolevulinate <=> (S)-4-Amino-5-oxopentanoate (R02272, EC 5.4.3.8). Catalysed by glutamate-1-semialdehyde 2,1-aminomutase: Coch_0961.
4) 5-Aminolevulinate => Porphobilinogen. 2 5-Aminolevulinate <=> Porphobilinogen + 2 H2O (R00036, EC 4.2.1.24). Catalysed by porphobilinogen synthase: Coch_1273.
5) Porphobilinogen => Hydroxymethylbilane. 4 Porphobilinogen + H2O <=> Hydroxymethylbilane + 4 Ammonia (R00084, EC 2.5.1.61). Catalysed by hydroxymethylbilane synthase: Coch_1454.
6) Hydroxymethylbilane => Uroporphyrinogen III. Reaction R03165.
7) Uroporphyrinogen III => Coproporphyrinogen III. Uroporphyrinogen III <=> Coproporphyrinogen III + 4 CO2 (R03197, EC 4.1.1.37). Catalysed by uroporphyrinogen decarboxylase: Coch_0101.
8) Coproporphyrinogen III => Protoporphyrinogen IX. Coproporphyrinogen III + 2 S-Adenosyl-L-methionine <=> Protoporphyrinogen IX + 2 CO2 + 2 L-Methionine + 2 5'-Deoxyadenosine (R06895, EC 1.3.98.3). Catalysed by oxygen-independent coproporphyrinogen III oxidase: Coch_1957.
9) Protoporphyrinogen IX => Protoporphyrin. Protoporphyrinogen IX + 3 Acceptor <=> Protoporphyrin + 3 Reduced acceptor (R12605, EC 1.3.99.-). Catalysed by protoporphyrinogen IX oxidase: Coch_1332.
10) Protoporphyrin => Heme. Protoporphyrin + Fe2+ <=> Heme + 2 H+ (R00310, EC 4.98.1.1). Catalysed by protoporphyrin/coproporphyrin ferrochelatase: Coch_1333.

Further reactions
- Hydrogenobyrinate a,c diamide => Cob(II)yrinate a,c diamide. Hydrogenobyrinate a,c diamide + Cobalt ion + ATP + H2O <=> Cob(II)yrinate a,c diamide + Orthophosphate + ADP + H+ (R05227, EC 6.6.1.2). Catalysed by cobaltochelatase CobN: Coch_0753.
- Coproporphyrin III => Fe-coproporphyrin III. Fe-coproporphyrin III + 2 H+ <=> Coproporphyrin III + Fe2+ (R11329, EC 4.99.1.9). Catalysed by protoporphyrin/coproporphyrin ferrochelatase: Coch_1333.
- Uroporphyrinogen I => Coproporphyrinogen I. Uroporphyrinogen I <=> Coproporphyrinogen I + 4 CO2 (R04972, EC 4.1.1.37). Catalysed by uroporphyrinogen decarboxylase: Coch_0101.

The pathway described above: Porphyrin metabolism - Capnocytophaga ochracea
KEGG pathway coc00860
Class: Metabolism > Metabolism of cofactors and vitamins

Modules complete in this genome
- Heme biosynthesis, plants and bacteria, glutamate => heme (M00121)
